Organism: Phycicoccus endophyticus. Proteins placed by automatic annotation (unreviewed entries).

Sub-pathway: UMP from uracil
Step 1 of 1: uracil phosphoribosyltransferase (EC 2.4.2.9). Genes: upp (H9L10_12040, A0A7G9R056)
  UMP + diphosphate = 5-phospho-alpha-D-ribose 1-diphosphate + uracil [RHEA:13017]

Pathway: UMP biosynthesis via salvage pathway (pyrimidine metabolism) in Phycicoccus endophyticus.
